Calvin cycle in Lutimaribacter saemankumensis

Class: Carbohydrate biosynthesis. Proteins placed by automatic annotation (unreviewed entries).

Member: fructose-bisphosphate aldolase (EC 4.1.2.13). Genes: SAMN05421850_101336 (A0A1G8H2P9)
  beta-D-fructose 1,6-bisphosphate = D-glyceraldehyde 3-phosphate + dihydroxyacetone phosphate [RHEA:14729]
